Organism: Anthoceros agrestis
Source: MapMan bin assignment (PLAZA 5.0)

Genes assigned to this bin (1):
- AagrBONN_evm.TU.Sc2ySwM_368.2338

MapMan bin: DNA damage response > nucleotide excision repair (NER) > multi-functional TFIIh complex > core module > subunit SSL2/XPB
Identifier: 14.6.3.2.3
Parent bin: DNA damage response > nucleotide excision repair (NER) > multi-functional TFIIh complex > core module
